A KEGG organism pathway
Organism: Poseidonibacter parvus (Prokaryotes > Bacteria > Campylobacterota > Poseidonibacter)
The steps and any description are KEGG's general ones. This genome's genes are matched to them by orthology.

## Genes
* LPB137_04610: preprotein translocase subunit SecY [K03076]
* LPB137_11635: preprotein translocase subunit SecE [K03073]
* LPB137_13700: preprotein translocase subunit SecG [K03075]
* LPB137_02845: protein-export membrane protein SecD [K03072]
* LPB137_02850: protein-export membrane protein SecF [K03074]
* LPB137_02840: preprotein translocase subunit YajC [K03210]
* LPB137_10660: membrane protein insertase YidC [K03217]
* LPB137_08625: preprotein translocase subunit SecA [K03070; EC 7.4.2.8]
* LPB137_11415: signal recognition particle protein [K03106; EC 3.6.5.4]
* LPB137_09395: signal recognition particle-docking protein FtsY [K03110]
* LPB137_01610: Sec-independent protein translocase TatA [K03116]
* LPB137_08205: twin arginine-targeting protein translocase TatB [K03117]
* LPB137_08210: twin arginine-targeting protein translocase TatC [K03118]
* LPB137_01110: signal peptidase II [K03101; EC 3.4.23.36]

This pathway is Protein export - Poseidonibacter parvus.
KEGG pathway alp03060
Class: Genetic Information Processing > Folding, sorting and degradation
